L-ascorbate biosynthesis in Chlamydomonas reinhardtii

Class: Cofactor biosynthesis. Proteins placed by automatic annotation (unreviewed entries).

Other members. Genes: CHLRE_13g567100v5 (A0A2K3CZE1), CHLRE_03g177600v5 (A0A2K3DXI0)
